phaeogem Ectocarpus subulatus: genome-scale metabolic model of Ectocarpus subulatus (continued)
- (R)-cysteate degradation: 2, 6
- glycerol-3-phosphate to fumarate electron transfer: 2, 20
- canavanine biosynthesis: 2, 3
- methylsalicylate degradation: 2, 6
- palmitoleate biosynthesis IV (fungi and animals): 2, 19
- phosalacine biosynthesis: 2, 1
- phosphinothricin tripeptide biosynthesis: 2, 1
- 4-hydroxycoumarin and dicoumarol biosynthesis: 2, 3
- thymine degradation: 2, 7
- ceramide degradation: 2, 3
- farnesylcysteine salvage pathway: 2, 2
- arachidonate biosynthesis I (6-desaturase, lower eukaryotes): 2, 6
- spermine and spermidine degradation III: 2, 9
- globo-series glycosphingolipids biosynthesis: 2, 2
- ganglio-series glycosphingolipids biosynthesis: 2, 2
- L-ascorbate degradation II (bacterial, aerobic): 2, 8
- retinoate biosynthesis I: 2, 11
- thiamine diphosphate biosynthesis III (Staphylococcus): 2, 5
- long chain fatty acid ester synthesis (engineered): 2, 20
- lipoate biosynthesis and incorporation III (Bacillus): 2, 19
- nicotine degradation I (pyridine pathway): 2, 8
- pinolenate and coniferonate biosynthesis: 2, 1
- L-phenylalanine degradation V: 2, 5
- ethylene biosynthesis II (microbes): 2, 7
- ubiquinol-6 biosynthesis from 4-aminobenzoate (yeast): 2, 8
- 5'-deoxyadenosine degradation I: 2, 13
- [2Fe-2S] iron-sulfur cluster biosynthesis: 2, 10
- wybutosine biosynthesis: 2, 2
- N6-L-threonylcarbamoyladenosine37-modified tRNA biosynthesis: 2, 28
- phospholipid remodeling (phosphatidate, yeast): 2, 36
- L-methionine degradation II: 2, 1
- L-cysteine degradation II: 2, 1
- D-serine degradation: 2, 1
- felinine and 3-methyl-3-sulfanylbutan-1-ol biosynthesis: 2, 1
- L-serine degradation: 2, 1
- L-tryptophan degradation II (via pyruvate): 2, 1
- tropane alkaloids biosynthesis: 2, 4
- sphingolipid biosynthesis (mammals): 2, 4
- sphingomyelin metabolism: 2, 4
- gliotoxin biosynthesis: 2, 18
- starch degradation I: 2, 5
- phycoerythrobilin biosynthesis II: 2, 1
- plasmalogen degradation: 2, 2
- nitrate reduction X (dissimilatory, periplasmic): 2, 15
- protein SAMPylation and SAMP-mediated thiolation: 2, 5
- protein NEDDylation: 2, 8
- adenosylcobalamin salvage from cobalamin: 2, 0
- ophthalmate biosynthesis: 2, 6
- bryostatin biosynthesis: 2, 2
- pederin biosynthesis: 2, 2
- acrylate degradation II: 2, 18
- mitochondrial L-carnitine shuttle: 2, 3
- dZTP biosynthesis: 2, 6
- (3R)-N-[(2S)-1-hydroxy-6-[(3R)-3-isocyanobutanamido]hexan-2-yl]-3-isocyanobutanamide biosynthesis: 2, 1
- tRNA-uridine 2-thiolation and selenation (bacteria): 2, 12
- monoterpene biosynthesis: 2, 4
- chlorophyll a biosynthesis I: 2, 2
- bacteriochlorophyll a biosynthesis: 2, 2
- chlorophyll a biosynthesis II: 2, 3
- lutein biosynthesis: 2, 3
- beta-alanine biosynthesis I: 2, 11
- beta-alanine biosynthesis IV: 2, 12
- brassinolide biosynthesis I: 2, 1
- trehalose biosynthesis II: 2, 27
- extended VTC2 cycle: 2, 3
- VTC2 cycle: 2, 3
- L-threonine degradation V: 2, 6
- capsanthin and capsorubin biosynthesis: 2, 2
- molybdenum cofactor biosynthesis: 2, 6
- icosapentaenoate biosynthesis I (lower eukaryotes): 2, 6
- betaxanthin biosynthesis (via dopamine): 2, 3
- 9-lipoxygenase and 9-allene oxide synthase pathway: 2, 2
- ubiquinol-6 biosynthesis from 4-hydroxybenzoate (eukaryotic): 2, 8
- ubiquinol-7 biosynthesis (prokaryotic): 2, 8
- ubiquinol-7 biosynthesis (eukaryotic): 2, 8
- (4R)-carveol and (4R)-dihydrocarveol degradation: 2, 1
- (4S)-carveol and (4S)-dihydrocarveol degradation: 2, 1
- chlorosalicylate degradation: 2, 6
- queuosine biosynthesis: 2, 19
- lipoate biosynthesis and incorporation II: 2, 36
- cyanate degradation: 2, 14
- theophylline degradation: 2, 10
- lipoate biosynthesis and incorporation I: 2, 19
- delta-carotene biosynthesis: 2, 1
- beta-carotene biosynthesis: 2, 1
- isorenieratene biosynthesis I (actinobacteria): 2, 1
- salidroside biosynthesis: 2, 6
- dopamine degradation: 2, 2
- spermine biosynthesis: 2, 12
- spermidine biosynthesis I: 2, 18
- assimilatory sulfate reduction II: 2, 8
- galactitol degradation: 2, 2
- N-acetyl-D-galactosamine degradation: 2, 2
- D-galactosamine and N-acetyl-D-galactosamine degradation: 2, 2
- lactose and galactose degradation I: 2, 2
- thiamine diphosphate biosynthesis IV (eukaryotes): 2, 5
- thiamine salvage II: 2, 5
- trehalose biosynthesis I: 2, 27
- teichuronic acid biosynthesis (B. subtilis 168): 2, 6
- UDP-N-acetylmuramoyl-pentapeptide biosynthesis III (meso-diaminopimelate containing): 2, 19
- UDP-N-acetylmuramoyl-pentapeptide biosynthesis II (lysine-containing): 2, 19
- UDP-N-acetylmuramoyl-pentapeptide biosynthesis I (meso-diaminopimelate containing): 2, 19
- L-carnitine degradation III: 1, 7
- L-malate degradation II: 1, 7
- dehydro-D-arabinono-1,4-lactone biosynthesis: 1, 8
- gamma-butyrobetaine degradation: 1, 3
- oleate biosynthesis II (animals and fungi): 1, 13
- gamma-linolenate biosynthesis II (animals): 1, 1
- crepenynate biosynthesis: 1, 6
- 2,4-dinitrotoluene degradation: 1, 10
- pyruvate fermentation to opines: 1, 2
- 1,3-beta-D-glucan biosynthesis: 1, 13
- fructose degradation: 1, 1
- phosphatidylcholine biosynthesis V: 1, 1
- mRNA capping II: 1, 2
- cyclopropane fatty acid (CFA) biosynthesis: 1, 1
- aucuparin biosynthesis: 1, 3
- phosphatidylcholine biosynthesis VII: 1, 5
- wax esters biosynthesis I: 1, 6
- phytochelatins biosynthesis: 1, 2
- protein N-glycosylation processing of mannoproteins (cis-Golgi, yeast): 1, 3
- protein N-glycosylation processing of proteins targeted for retention in cellular organelles (cis-Golgi, yeast): 1, 3
- ABH and Lewis epitopes biosynthesis from type 2 precursor disaccharide: 1, 4
- homogalacturonan biosynthesis: 1, 16
- stachyose biosynthesis: 1, 2
- lychnose and isolychnose biosynthesis: 1, 2
- stellariose and mediose biosynthesis: 1, 2
- lycopadiene biosynthesis: 1, 1
- neurosporene biosynthesis: 1, 1
- CDP-archaeol biosynthesis: 1, 1
- 2-aminoethylphosphonate degradation II: 1, 1
- 2-aminoethylphosphonate degradation I: 1, 1
- 2-aminoethylphosphonate biosynthesis: 1, 1
- L-homophenylalanine biosynthesis: 1, 1
- NAD biosynthesis III (from nicotinamide): 1, 4
- NAD salvage pathway IV (from nicotinamide riboside): 1, 4
- alpha-dystroglycan glycosylation: 1, 1
- phosphatidylinositol biosynthesis II (eukaryotes): 1, 2
- quinate degradation I: 1, 4
- gallate biosynthesis: 1, 4
- protocatechuate degradation II (ortho-cleavage pathway): 1, 1
- catechol degradation to beta-ketoadipate: 1, 1
- tRNA splicing II: 1, 3
- 2-deoxy-D-glucose 6-phosphate degradation: 1, 1
- protein N-glycosylation processing phase (yeast): 1, 14
- cellulose and hemicellulose degradation (cellulolosome): 1, 6
- 2-aminophenol degradation: 1, 1
- arsenate detoxification III (mycothiol): 1, 2
- arsenate detoxification II: 1, 2
- roxarsone degradation I: 1, 2
- 4-hydroxybenzoate biosynthesis III (plants): 1, 1
- umbelliferone biosynthesis: 1, 1
- phenylpropanoid biosynthesis: 1, 1
- curcuminoid biosynthesis: 1, 1
- avenanthramide biosynthesis: 1, 1
- 6-gingerol analog biosynthesis (engineered): 1, 1
- 4-coumarate degradation (anaerobic): 1, 1
- 4-coumarate degradation (aerobic): 1, 1
- phaselate biosynthesis: 1, 1
- 4-hydroxy-4-methyl-L-glutamate biosynthesis: 1, 1
- alginate degradation: 1, 4
- ent-kaurene biosynthesis I: 1, 13
- L-methionine salvage cycle II (plants): 1, 1
- cob(II)yrinate a,c-diamide biosynthesis I (early cobalt insertion): 1, 2
- S-methyl-5'-thioadenosine degradation II: 1, 2
- vancomycin resistance II: 1, 6
- PWY-8140: 1, 6
- S-methyl-5-thio-alpha-D-ribose 1-phosphate degradation III: 1, 11
- S-methyl-5-thio-alpha-D-ribose 1-phosphate degradation II: 1, 11
- patulin biosynthesis: 1, 1
- 8-amino-7-oxononanoate biosynthesis III: 1, 3
- PWY-8328: 1, 2
- acetate conversion to acetyl-CoA: 1, 2
- cis-genanyl-CoA degradation: 1, 2
- glycine degradation (Stickland reaction): 1, 1
- pyruvate fermentation to (R)-acetoin II: 1, 21
- isopropanol biosynthesis (engineered): 1, 9
- ketolysis: 1, 9
- acetoacetate degradation (to acetyl CoA): 1, 9
- pyruvate fermentation to acetone: 1, 9
- jadomycin biosynthesis: 1, 6
- fatty acid biosynthesis initiation (type I): 1, 6
- orcinol degradation: 1, 1
- phosphate acquisition: 1, 34
- alkane biosynthesis I: 1, 11
- 4-aminobenzoate biosynthesis II: 1, 1
- purine deoxyribonucleosides degradation I: 1, 9
- purine deoxyribonucleosides degradation II: 1, 9
- adenine and adenosine salvage V: 1, 9
- adenine and adenosine salvage VI: 1, 1
- autoinducer AI-2 biosynthesis I: 1, 3
- autoinducer AI-2 biosynthesis II (Vibrio): 1, 3
- adenine and adenosine salvage II: 1, 1
- adenine and adenosine salvage I: 1, 1
- glycine biosynthesis III: 1, 2
- L-alanine degradation III: 1, 7
- PWY-8189: 1, 7
- L-alanine biosynthesis II: 1, 7
- acetaldehyde biosynthesis I: 1, 8
- ethanol degradation I: 1, 8
- pyruvate fermentation to ethanol II: 1, 8
- pyruvate fermentation to ethanol I: 1, 8
- pyruvate fermentation to ethanol III: 1, 8
- octane oxidation: 1, 2
- allantoin degradation to ureidoglycolate I (urea producing): 1, 2
- melibiose degradation: 1, 2
- L-threonine degradation III (to methylglyoxal): 1, 12
- 2-nitrobenzoate degradation I: 1, 1
- amygdalin and prunasin degradation: 1, 1
- acridone alkaloid biosynthesis: 1, 4
- 4-hydroxy-2(1H)-quinolone biosynthesis: 1, 4
- lipoxin biosynthesis: 1, 2
- arginine dependent acid resistance: 1, 7
- hydroxycinnamic acid serotonin amides biosynthesis: 1, 3
- beta-carboline biosynthesis: 1, 3
- L-asparagine biosynthesis II: 1, 2
- L-asparagine biosynthesis I: 1, 8
- L-aspartate biosynthesis: 1, 6
- L-glutamate degradation II: 1, 6
- L-aspartate degradation I: 1, 6
- superpathway of L-aspartate and L-asparagine biosynthesis: 1, 2
- L-asparagine degradation I: 1, 2
- acetyl-CoA biosynthesis III (from citrate): 1, 5
- ATP biosynthesis: 1, 17
- glycine betaine biosynthesis II (Gram-positive bacteria): 1, 4
- L-isoleucine degradation II: 1, 6
- PWY-8184: 1, 6
- L-leucine degradation V (oxidative Stickland reaction): 1, 6
- L-leucine degradation III: 1, 6
- L-leucine degradation IV (Stickland reaction): 1, 6
- L-alanine biosynthesis I: 1, 6
- L-valine degradation III (oxidative Stickland reaction): 1, 6
- L-valine degradation II: 1, 6
- 3-chlorocatechol degradation II (ortho): 1, 4
- 4-chlorocatechol degradation: 1, 4
- carnosine biosynthesis: 1, 2
- methanol oxidation to formaldehyde IV: 1, 25
- cellulose biosynthesis: 1, 28
- chondroitin sulfate biosynthesis: 1, 4
- salinosporamide A biosynthesis: 1, 2
- bacilysin biosynthesis: 1, 2
- L-glutamate degradation VI (to pyruvate): 1, 2
- citrate degradation: 1, 1
- coniferin metabolism: 1, 1
- creatine-phosphate biosynthesis: 1, 5
- mangrove triterpenoid biosynthesis: 1, 2
- PWY-8028: 1, 2
- L-cysteine degradation I: 1, 4
- pyrimidine nucleobases salvage II: 1, 1
- arsenite to oxygen electron transfer (via azurin): 1, 13
- arsenite oxidation I (respiratory): 1, 13
- methylglyoxal degradation VI: 1, 2
- 2'-deoxy-alpha-D-ribose 1-phosphate degradation: 1, 7
- D-arabinose degradation II: 1, 2
- ribitol degradation: 1, 2
- D-arabinose degradation V: 1, 2
- D-galactonate degradation: 1, 1
- L-glucose degradation: 1, 1
- hypusine biosynthesis: 1, 2
- biotin biosynthesis from 8-amino-7-oxononanoate II: 1, 4
- 1,4-dichlorobenzene degradation: 1, 4
- PWY-8274: 1, 1
- vancomycin resistance I: 1, 1
- dTDP-D-olivose, dTDP-D-oliose and dTDP-D-mycarose biosynthesis: 1, 4
- dTDP-L-mycarose biosynthesis: 1, 4
- dTDP-N-acetylthomosamine biosynthesis: 1, 4
- dTDP-D-beta-fucofuranose biosynthesis: 1, 4
- dTDP-3-acetamido-alpha-D-fucose biosynthesis: 1, 4
- dTDP-6-deoxy-alpha-D-allose biosynthesis: 1, 4
- dTDP-L-megosamine biosynthesis: 1, 4
- dTDP-D-ravidosamine and dTDP-4-acetyl-D-ravidosamine biosynthesis: 1, 4
- dTDP-L-olivose biosynthesis: 1, 4
- dTDP-D-desosamine biosynthesis: 1, 4
- dTDP-alpha-D-mycaminose biosynthesis: 1, 4
- dTDP-3-acetamido-3,6-dideoxy-alpha-D-glucose biosynthesis: 1, 4
- dTDP-N-acetylviosamine biosynthesis: 1, 4
- dTDP-beta-L-4-epi-vancosamine biosynthesis: 1, 4
- dTDP-D-forosamine biosynthesis: 1, 4
- dTDP-beta-L-digitoxose biosynthesis: 1, 4
- pyrimidine deoxyribonucleotides dephosphorylation: 1, 27
- fatty acid beta-oxidation III (unsaturated, odd number): 1, 5
- D-threitol degradation: 1, 3
- estradiol biosynthesis I (via estrone): 1, 3
- ophiobolin F biosynthesis: 1, 13
- brassicicene C biosynthesis: 1, 13
- plaunotol biosynthesis: 1, 13
- fusicoccin A biosynthesis: 1, 13
- paspaline biosynthesis: 1, 13
- geranylgeranyl diphosphate biosynthesis: 1, 13
- nitrate reduction VI (assimilatory): 1, 2
- iron reduction and absorption: 1, 7
- sucrose degradation VII (sucrose 3-dehydrogenase): 1, 3
- sucrose degradation I (sucrose phosphotransferase): 1, 3
- L-ascorbate biosynthesis VII (plants, D-galacturonate pathway): 1, 2
- pectin degradation II: 1, 1
- GDP-L-fucose biosynthesis I (from GDP-D-mannose): 1, 6
- GDP-N-formyl-alpha-D-perosamine biosynthesis: 1, 6
- GDP-D-perosamine biosynthesis: 1, 6
- GDP-mycosamine biosynthesis: 1, 6
- PWY-8225: 1, 6
- GDP-L-colitose biosynthesis: 1, 6
- trehalose degradation IV: 1, 5
- trehalose degradation I (low osmolarity): 1, 5
- D-gluconate degradation: 1, 1
- L-ascorbate biosynthesis VI (engineered pathway): 1, 4
- glucose degradation (oxidative): 1, 4
- L-glutamate degradation X: 1, 2
- L-glutamate biosynthesis II: 1, 2
- 4-aminobutanoate degradation V: 1, 3
- ethene biosynthesis IV (engineered): 1, 3
- L-glutamate degradation I: 1, 3
- L-glutamate biosynthesis V: 1, 7
- L-glutamate biosynthesis IV: 1, 15
- L-glutamine degradation II: 1, 6
- L-glutamine degradation I: 1, 5
- L-asparagine biosynthesis III (tRNA-dependent): 1, 5
- L-glutamate biosynthesis I: 1, 5
- L-glutamine biosynthesis I: 1, 10
- L-aspartate degradation III (anaerobic): 1, 10
- L-aspartate degradation II (aerobic): 1, 10
- ergothioneine biosynthesis I (bacteria): 1, 3
- homoglutathione biosynthesis: 1, 3
- L-glutamate biosynthesis III: 1, 2
- glycerol degradation II: 1, 8
- cylindrospermopsin biosynthesis: 1, 1
- guadinomine B biosynthesis: 1, 1
- glycolate and glyoxylate degradation III: 1, 8
- glycolate and glyoxylate degradation I: 1, 8
- glycine biosynthesis I: 1, 16
- geranyl diphosphate biosynthesis: 1, 36
- (3S)-linalool biosynthesis: 1, 36
- linalool biosynthesis I: 1, 36
- (3R)-linalool biosynthesis: 1, 36
- viridicatumtoxin biosynthesis: 1, 36
- preQ0 biosynthesis: 1, 1
- tetrahydromonapterin biosynthesis: 1, 1
- L-arginine degradation X (arginine monooxygenase pathway): 1, 2
- guanine and guanosine salvage: 1, 23
- 6-hydroxymethyl-dihydropterin diphosphate biosynthesis V (Pyrococcus): 1, 2
- heme a biosynthesis: 1, 1
- acyl carrier protein metabolism: 1, 9
- acyl carrier protein activation: 1, 9
- cytochrome c biogenesis (system III type): 1, 2
- cytochrome c biogenesis (system II type): 1, 2
- dhurrin degradation: 1, 1
- mevalonate degradation: 1, 2
- L-serine biosynthesis II: 1, 3
- 2,3-dihydroxybenzoate biosynthesis: 1, 4
- salicylate biosynthesis I: 1, 4
- salicylate biosynthesis II: 1, 4
- D-galacturonate degradation I: 1, 1
- 4-deoxy-L-threo-hex-4-enopyranuronate degradation: 1, 1
- D-glucosaminate degradation: 1, 1
- 3,6-anhydro-alpha-L-galactopyranose degradation: 1, 1
- Entner-Doudoroff shunt: 1, 1
- D-fructuronate degradation: 1, 1
- CMP-legionaminate biosynthesis I: 1, 6
- methylglyoxal degradation V: 1, 1
- lanosterol biosynthesis: 1, 1
- divinyl ether biosynthesis II: 1, 5
- mupirocin biosynthesis: 1, 4
- fatty acid biosynthesis (plant mitochondria): 1, 4
- tetracenomycin C biosynthesis: 1, 4
- mannitol degradation I: 1, 5
- D-mannose degradation I: 1, 6
- PWY3O-1743: 1, 6
- conversion of succinate to propanoate: 1, 1
- S-methyl-5'-thioadenosine degradation IV: 1, 4
- S-methyl-L-methionine cycle: 1, 8
- mycothiol biosynthesis: 1, 2
- di-myo-inositol phosphate biosynthesis: 1, 2
- myo-inositol degradation II: 1, 5
- NAD phosphorylation and transhydrogenation: 1, 16
- PWY-8148: 1, 16
- NAD phosphorylation and dephosphorylation: 1, 16
- NADH to cytochrome bd oxidase electron transfer I: 1, 59
- NADH to cytochrome bo oxidase electron transfer I: 1, 59
- menaquinol-4 biosynthesis II: 1, 10
- N-acetylneuraminate and N-acetylmannosamine degradation I: 1, 1
- aromatic polyketides biosynthesis: 1, 3
- nitrate reduction VII (denitrification): 1, 3
- nitrifier denitrification: 1, 3
- nitrite-dependent anaerobic methane oxidation: 1, 3
- ammonia oxidation II (anaerobic): 1, 3
- L-ornithine degradation II (Stickland reaction): 1, 2
- L-proline biosynthesis II (from arginine): 1, 1
- L-ornithine degradation I (L-proline biosynthesis): 1, 1
- oxalate degradation IV: 1, 4
- syringate degradation: 1, 5
- chloramphenicol biosynthesis: 1, 1
- phosphopantothenate biosynthesis II: 1, 6
- superpathway of coenzyme A biosynthesis III (mammals): 1, 6
- sucrose biosynthesis III: 1, 10
- D-sorbitol biosynthesis I: 1, 10
- chitin derivatives degradation: 1, 15
- sulfoacetaldehyde degradation I: 1, 2
- sulfolactate degradation II: 1, 2
- peptidoglycan biosynthesis I (meso-diaminopimelate containing): 1, 9
- CDP-6-deoxy-D-gulose biosynthesis: 1, 21
- starch degradation III: 1, 21
- cyclic electron flow: 1, 4
- 3-dimethylallyl-4-hydroxybenzoate biosynthesis: 1, 5
- glutathione-glutaredoxin redox reactions: 1, 0
- (S)-propane-1,2-diol degradation: 1, 1
- protein citrullination: 1, 2
- PRPP biosynthesis: 1, 16
- protective electron sinks in the thylakoid membrane (PSII to PTOX): 1, 2
- superpathway of glycolysis, pyruvate dehydrogenase, TCA, and glyoxylate bypass: 1, 4
- rutin degradation: 1, 1
- queuosine biosynthesis II (queuine salvage): 1, 1
- 2,5-xylenol and 3,5-xylenol degradation: 1, 1
- 3-methylthiopropanoate biosynthesis: 1, 2
- coenzyme M biosynthesis I: 1, 1
- acrylonitrile degradation I: 1, 2
- adenosylcobinamide-GDP biosynthesis from cobyrinate a,c-diamide: 1, 0
- NADH to fumarate electron transfer: 1, 17
- hydrogen to fumarate electron transfer: 1, 17
- roseoflavin biosynthesis: 1, 4
- 5,6-dimethylbenzimidazole biosynthesis I (aerobic): 1, 4
- ribose phosphorylation: 1, 6
- 4-methylcatechol degradation (ortho cleavage): 1, 1
- 3-chlorobenzoate degradation II (via protocatechuate): 1, 1
- 3,4-dichlorobenzoate degradation: 1, 1
- 5-nitroanthranilate degradation: 1, 1
- gentisate degradation I: 1, 1
- jasmonoyl-L-isoleucine inactivation: 1, 1
- phosphatidylserine biosynthesis I: 1, 2
- myxol-2' fucoside biosynthesis: 1, 1
- sorgoleone biosynthesis: 1, 13
- esterified suberin biosynthesis: 1, 1
- quercetin glucoside biosynthesis (Allium): 1, 2
- L-phenylalanine degradation II (anaerobic): 1, 6
- L-phenylalanine degradation VI (Stickland reaction): 1, 6
- phenylethylamine degradation I: 1, 14
- the visual cycle I (vertebrates): 1, 8
- retinol biosynthesis: 1, 8
- superpathway of sulfide oxidation (Acidithiobacillus ferrooxidans): 1, 0
- L-dopa degradation: 1, 2
- peptidoglycan biosynthesis III (mycobacteria): 1, 9
- homocarnosine biosynthesis: 1, 2
- suberin monomers biosynthesis: 1, 1
- caffeoylglucarate biosynthesis: 1, 1
- trans-caffeate degradation (aerobic): 1, 1
- pyridoxal 5'-phosphate biosynthesis II: 1, 3
- peptidoglycan biosynthesis V (beta-lactam resistance): 1, 9
- eumelanin biosynthesis: 1, 0
- phloridzin biosynthesis: 1, 3
- 8-amino-7-oxononanoate biosynthesis II: 1, 3
- 8-amino-7-oxononanoate biosynthesis IV: 1, 3
- nonaprenyl diphosphate biosynthesis II: 1, 5
- sulfolactate degradation I: 1, 1
- 3-sulfopropanediol degradation: 1, 1
- sulfolactate degradation III: 1, 5
- coenzyme M biosynthesis II: 1, 5
- juvenile hormone III biosynthesis I: 1, 1
- neurosporaxanthin biosynthesis: 1, 1
- L-ascorbate degradation IV: 1, 1
- neolacto-series glycosphingolipids biosynthesis: 1, 1
- solasodine glycosylation: 1, 3
- rhamnogalacturonan type I degradation II (bacteria): 1, 1
- 4,4'-diapolycopenedioate biosynthesis: 1, 1
- sulfoquinovosyl diacylglycerol biosynthesis: 1, 4
- galactolipid biosynthesis II: 1, 10
- tRNA-uridine 2-thiolation (cytoplasmic): 1, 3
- fatty acid beta-oxidation V (unsaturated, odd number, di-isomerase-dependent): 1, 2
- 4-oxopentanoate degradation: 1, 1
- L-alanine biosynthesis III: 1, 10
- thiamine diphosphate biosynthesis II (Bacillus): 1, 4
- thiamine diphosphate biosynthesis I (E. coli): 1, 4
- base-degraded thiamine salvage: 1, 3
- cholesterol degradation to androstenedione II (cholesterol dehydrogenase): 1, 2
- cholesterol degradation to androstenedione III (anaerobic): 1, 2
- selenate reduction: 1, 5
- androstenedione degradation: 1, 2
- androstenedione degradation II (anaerobic): 1, 2
- sitosterol degradation to androstenedione: 1, 2
- lipoate salvage II: 1, 18
- heptadecane biosynthesis: 1, 11
- N1-methyl-N3-aminocarboxypropyl-pseudouridine-modified rRNA biosynthesis: 1, 21
- icosapentaenoate biosynthesis II (6-desaturase, mammals): 1, 1
- ginsenosides biosynthesis: 1, 2
- quercetin glucoside degradation (Allium): 1, 4
- phosphatidylserine biosynthesis II: 1, 3
- phosphatidylethanolamine biosynthesis III: 1, 3
- 7-dehydroporiferasterol biosynthesis: 1, 2
- tunicamycin biosynthesis: 1, 19
- indole-3-acetate biosynthesis V (bacteria and fungi): 1, 2
- indole glucosinolate activation (herbivore attack): 1, 2
- ginkgotoxin biosynthesis: 1, 1
- tetrahydropteridine recycling: 1, 5
- 7-(3-amino-3-carboxypropyl)-wyosine biosynthesis: 1, 1
- methylwyosine biosynthesis: 1, 1
- Escherichia coli serotype O:127 O antigen biosynthesis: 1, 11
- Escherichia coli serotype O:86 O antigen biosynthesis: 1, 11
- beta-D-glucuronide and D-glucuronate degradation: 1, 0
- oleate beta-oxidation (reductase-dependent, yeast): 1, 2
- lincomycin A biosynthesis: 1, 0
- (5R)-carbapenem carboxylate biosynthesis: 1, 2
- L-lysine degradation V: 1, 3
- bombykol biosynthesis: 1, 1
- protein O-[N-acetyl]-glucosylation: 1, 15
- glycerol-3-phosphate to hydrogen peroxide electron transport: 1, 3
- nitrate reduction IX (dissimilatory): 1, 3
- nitrate reduction I (denitrification): 1, 3
- stigma estolide biosynthesis: 1, 16
- sulfur oxidation I (aerobic): 1, 0
- sulfide oxidation III (to sulfite): 1, 0
- protein N-glycosylation (Haloferax volcanii): 1, 3
- L-cysteine biosynthesis II (tRNA-dependent): 1, 12
- tRNA-uridine 2-thiolation (mammalian mitochondria): 1, 2
- geraniol biosynthesis (cytosol): 1, 1
- bacteriochlorophyll b biosynthesis: 1, 1
- phycocyanobilin biosynthesis: 1, 1
- phycoviolobilin biosynthesis: 1, 1
- heme degradation II: 1, 1
- glyphosate degradation II: 1, 1
- lupulone and humulone biosynthesis: 1, 2
- colupulone and cohumulone biosynthesis: 1, 2
- adlupulone and adhumulone biosynthesis: 1, 2
- formate to nitrite electron transfer: 1, 12
- firefly bioluminescence: 1, 51
- nickel cofactor biosynthesis: 1, 1
- flexixanthin biosynthesis: 1, 1
- adenosylcobinamideGDP salvage from cobinamide II: 1, 0
- adenosylcobinamide-GDP salvage from cobinamide I: 1, 0
- ricinoleate biosynthesis: 1, 4
- petrobactin biosynthesis: 1, 9
- S-(6-hydroxy-4-methylhexan-4-yl)-L-cysteinylglycine degradation: 1, 5
- cellulose degradation II (fungi): 1, 6
- ceramide degradation by alpha-oxidation: 1, 1
- anandamide lipoxygenation: 1, 2
- lipid IVA biosynthesis (P. putida): 1, 1
- fructosyllysine and glucosyllysine metabolism: 1, 0
- arsenite methylation (bacterial): 1, 0
- chlorophyll a2 biosynthesis: 1, 1
- chlorophyll b2 biosynthesis: 1, 2
- L-ascorbate degradation V: 1, 0
- bis(guanylyl molybdopterin) cofactor sulfurylation: 1, 10
- valproate beta-oxidation: 1, 1
- Salmonella enterica serotype O:13 O antigen biosynthesis: 1, 11
- glucosinolate biosynthesis from homomethionine: 1, 3
- lipid IVA biosynthesis (P. gingivalis): 1, 1
- lipid IVA biosynthesis (generic): 1, 1
- S-(2-succinyl)-L-cysteine degradation: 1, 0
- gallate degradation I: 1, 1
- gallate degradation II: 1, 1
- beta-alanine degradation II: 1, 10
- beta-alanine degradation I: 1, 10
- echinatin biosynthesis: 1, 4
- isoflavonoid biosynthesis I: 1, 4
- canavanine degradation: 1, 2
- ammonia oxidation III: 1, 0
- glutamate removal from folates: 1, 1
- trans-zeatin biosynthesis: 1, 1
- alkane oxidation: 1, 5
- oleoresin monoterpene volatiles biosynthesis: 1, 4
- rutin biosynthesis: 1, 3
- bacteriochlorophyll d biosynthesis: 1, 1
- bacteriochlorophyll c biosynthesis: 1, 1
- bacteriochlorophyll e biosynthesis: 1, 1
- L-tryptophan degradation V (side chain pathway): 1, 1
- phosphatidylcholine resynthesis via glycerophosphocholine: 1, 4
- diacylglycerol biosynthesis (PUFA enrichment in oilseed): 1, 4
- putrescine degradation IV: 1, 0
- L-asparagine degradation II: 1, 4
- benzoate biosynthesis I (CoA-dependent, beta-oxidative): 1, 1
- volatile esters biosynthesis (during fruit ripening): 1, 1
- salicortin biosynthesis: 1, 1
- volatile benzenoid biosynthesis I (ester formation): 1, 1
- abscisic acid biosynthesis: 1, 3
- carbazole degradation: 1, 0
- fluorene degradation I: 1, 0
- sterculate biosynthesis: 1, 1
- pinobanksin biosynthesis: 1, 4
- phytol salvage pathway: 1, 1
- L-ascorbate biosynthesis II (L-gulose pathway): 1, 1
- GDP-L-galactose biosynthesis: 1, 1
- 2-oxobutanoate degradation I: 1, 1
- acyl-[acyl-carrier protein] thioesterase pathway: 1, 3
- long-chain fatty acid activation: 1, 14
- alkane biosynthesis II: 1, 14
- lactucaxanthin biosynthesis: 1, 1
- cardiolipin and phosphatidylethanolamine biosynthesis (Xanthomonas): 1, 1
- L-lysine degradation I: 1, 4
- L-lysine degradation X: 1, 4
- L-lysine degradation III: 1, 4
- L-lysine degradation IV: 1, 4
- bis(tungstenpterin) cofactor biosynthesis: 1, 6
- molybdenum cofactor sulfulylation (eukaryotes): 1, 3
- syringetin biosynthesis: 1, 3
- betalamic acid biosynthesis: 1, 1
- betacyanin biosynthesis: 1, 0
- L-tryptophan degradation I (via anthranilate): 1, 1
- diethylphosphate degradation: 1, 2
- 4-nitrotoluene degradation II: 1, 1
- propanethial S-oxide biosynthesis: 1, 0
- alliin metabolism: 1, 0
- methiin metabolism: 1, 0
- (Z)-phenylmethanethial S-oxide biosynthesis: 1, 0
- ethiin metabolism: 1, 0
- isopropylamine degradation: 1, 4
- peptidoglycan biosynthesis IV (Enterococcus faecium): 1, 9
- peptidoglycan biosynthesis II (staphylococci): 1, 9
- di-trans,poly-cis-undecaprenyl phosphate biosynthesis: 1, 1
- 3,5-dimethoxytoluene biosynthesis: 1, 2
- all-trans-decaprenyl diphosphate biosynthesis: 1, 2
- gadusol biosynthesis: 1, 1
- validamycin biosynthesis: 1, 1
- mycobacterial sulfolipid biosynthesis: 1, 3
- palmitoleate biosynthesis II (plants and bacteria): 1, 3
- histamine degradation: 1, 8
- stearate biosynthesis III (fungi): 1, 2
- sporopollenin precursors biosynthesis: 1, 2
- dimorphecolate biosynthesis: 1, 6
- linoleate biosynthesis I (plants): 1, 6
- 4-sulfocatechol degradation: 1, 1
- dimethylsulfoniopropanoate biosynthesis I (Wollastonia): 1, 4
- dimethylsulfoniopropanoate biosynthesis II (Spartina): 1, 4
- arsenic detoxification (plants): 1, 4
- arsenate detoxification III: 1, 4
- cardenolide glucosides biosynthesis: 1, 3
- 3,5-dichlorocatechol degradation: 1, 4
- 3-chlorocatechol degradation I (ortho): 1, 4
- 4,5-dichlorocatechol degradation: 1, 4
- 3,4,6-trichlorocatechol degradation: 1, 4
- CMP-N-acetylneuraminate biosynthesis II (bacteria): 1, 1
- queuosine biosynthesis III (queuosine salvage): 1, 18
- polymyxin resistance: 1, 1
- DIBOA-glucoside biosynthesis: 1, 6
- taurine degradation IV: 1, 21
- methylglyoxal degradation III: 1, 7
- detoxification of reactive carbonyls in chloroplasts: 1, 7
- candicidin biosynthesis: 1, 8
- uracil degradation III: 1, 0
- cyanuric acid degradation II: 1, 0
- cyanuric acid degradation I: 1, 0
- urea degradation I: 1, 0
- peptidoglycan recycling II: 1, 2
- glycerol-3-phosphate to cytochrome bo oxidase electron transfer: 1, 3
- 4-aminobutanoate degradation III: 1, 4
- L-fucose degradation II: 1, 1
- fucose degradation: 1, 1
- nitrate reduction VIIIb (dissimilatory): 1, 45
- NADH to cytochrome bd oxidase electron transfer II: 1, 45
- NADH to cytochrome bo oxidase electron transfer II: 1, 45
- cis-zeatin biosynthesis: 1, 1
- methylphosphonate degradation I: 1, 3
- proline to cytochrome bo oxidase electron transfer: 1, 2
- guaiacol biosynthesis: 1, 2
- okenone biosynthesis: 1, 1
- chlorobactene biosynthesis: 1, 1
- chlorophyll a biosynthesis III: 1, 1
- succinate to plastoquinol oxidase: 1, 17
- lipid IVA biosynthesis (2,3-diamino-2,3-dideoxy-D-glucopyranose-containing): 1, 1
- lipid IVA biosynthesis (H. pylori): 1, 1
- serotonin and melatonin biosynthesis: 1, 3
- L-lysine biosynthesis IV: 1, 1
- L-dopa degradation II (bacterial): 1, 3
- hypotaurine degradation: 1, 18
- sterol biosynthesis (methylotrophs): 1, 1
- androgen biosynthesis: 1, 2
- progesterone biosynthesis: 1, 2
- aspirin triggered resolvin E biosynthesis: 1, 1
- L-phenylalanine degradation I (aerobic): 1, 1
- L-tyrosine biosynthesis IV: 1, 1
- nicotine degradation IV: 1, 21
- anandamide degradation: 1, 1
- indole-3-acetate biosynthesis I: 1, 2
- indole-3-acetate biosynthesis IV (bacteria): 1, 2
- indole-3-acetate biosynthesis III (bacteria): 1, 2
- cuticular wax biosynthesis: 1, 6
- S-adenosyl-L-methionine biosynthesis: 1, 1
- salicylate degradation I: 1, 6
- creatinine degradation I: 1, 1
- sedoheptulose bisphosphate bypass: 1, 15
- D-cycloserine biosynthesis: 1, 5
- N-3-oxalyl-L-2,3-diaminopropanoate biosynthesis: 1, 5
- siroheme biosynthesis: 1, 23
- superpathway of polyamine biosynthesis II: 1, 1
- indolmycin biosynthesis: 1, 0
- epoxysqualene biosynthesis: 1, 1
- pyruvate fermentation to acetate VI: 1, 2
- succinate to cytochrome bo oxidase electron transfer: 1, 17
- succinate to cytochrome bd oxidase electron transfer: 1, 17
- 4-aminobutanoate degradation IV: 1, 3
- N-methylpyrrolidone degradation: 1, 3
- 4-aminobutanoate degradation I: 1, 3
- nicotine degradation II (pyrrolidine pathway): 1, 4
- 4-aminobutanoate degradation II: 1, 4
- 4-hydroxyphenylacetate degradation: 1, 4
- dissimilatory sulfate reduction I (to hydrogen sufide)): 1, 7
- sulfite oxidation III: 1, 7
- sulfite oxidation II: 1, 2
- sulfite oxidation IV: 1, 4
- D-tagatose degradation: 1, 1
- lipid IVA biosynthesis: 1, 1
- thiamine salvage III: 1, 1
- thiamine triphosphate metabolism: 1, 1
- acyl-CoA hydrolysis: 1, 6
- sulfur volatiles biosynthesis: 1, 22
- thioredoxin pathway: 1, 49
- thiosulfate disproportionation IV (rhodanese): 1, 17
- glycine biosynthesis IV: 1, 2
- L-threonine degradation IV: 1, 2
- nonaprenyl diphosphate biosynthesis I: 1, 5
- hexaprenyl diphosphate biosynthesis: 1, 2
- oleandomycin activation/inactivation: 1, 13
- trehalose biosynthesis III: 1, 27
- superpathway of hyoscyamine (atropine) and scopolamine biosynthesis: 1, 3
- calystegine biosynthesis: 1, 2
- indole-3-acetate biosynthesis VI (bacteria): 1, 5
- L-tryptophan degradation XIII (Stickland reaction): 1, 5
- L-tryptophan degradation VIII (to tryptophol): 1, 5
- L-tryptophan degradation IV (via indole-3-lactate): 1, 5
- L-tyrosine degradation II: 1, 8
- L-tyrosine degradation IV (to 4-methylphenol): 1, 8
- atromentin biosynthesis: 1, 8
- 4-hydroxyphenylpyruvate biosynthesis: 1, 8
- L-tyrosine degradation V (Stickland reaction): 1, 8
- 4-hydroxybenzoate biosynthesis I (eukaryotes): 1, 8
- octopamine biosynthesis: 1, 3
- hydroxycinnamic acid tyramine amides biosynthesis: 1, 3
- (S)-reticuline biosynthesis II: 1, 3
- methanofuran biosynthesis: 1, 3
- Amaryllidacea alkaloids biosynthesis: 1, 3
- UDP-beta-L-arabinose biosynthesis I (from UDP-alpha-D-xylose): 1, 2
- UDP-beta-L-rhamnose biosynthesis: 1, 3
- L-ascorbate biosynthesis V (euglena, D-galacturonate pathway): 1, 1
- UDP-alpha-D-galacturonate biosynthesis I (from UDP-D-glucuronate): 1, 1
- UDP-alpha-D-xylose biosynthesis: 1, 2
- UDP-N-acetyl-D-galactosamine biosynthesis I: 1, 2
- poly(glycerol phosphate) wall teichoic acid biosynthesis: 1, 1
- Escherichia coli serotype O:85/Salmonella enterica serotype O:17 O antigen biosynthesis: 1, 1
- Escherichia coli serotype O:1B/Salmonella enterica serotype O:42 O antigen biosynthesis: 1, 1
- UDP-N-acetyl-alpha-D-mannosaminouronate biosynthesis: 1, 1
- poly(3-O-beta-D-glucopyranosyl-N-acetylgalactosamine 1-phosphate) wall teichoic acid biosynthesis: 1, 1
- Salmonella enterica serotype O:54 O antigen biosynthesis: 1, 1
- UDP-alpha-D-galactose biosynthesis: 1, 7
- superpathway of UDP-glucose-derived O-antigen building blocks biosynthesis: 1, 7
- colanic acid building blocks biosynthesis: 1, 7
- mycolyl-arabinogalactan-peptidoglycan complex biosynthesis: 1, 7
- UDP-alpha-D-glucuronate biosynthesis (from UDP-glucose): 1, 4
- pyrimidine nucleobases salvage I: 1, 2
- urea degradation II: 1, 2
- D-arabitol degradation: 1, 3
- D-xylose degradation I: 1, 3